Pathway: Drug metabolism - other enzymes - Aeoliella fuhlenseeensis SH292
KEGG pathway aek00983
Organism: Aeoliella fuhlenseeensis SH292
Genes are placed on KEGG's reference pathway by orthology. The organism may not use every step.
Only part of this genome's gene assignments is listed here.
Class: Metabolism > Xenobiotics biodegradation and metabolism

Reactions
* 6-Methylmercaptopurine => 6-Methylthiopurine 5'-monophosphate ribonucleotide. 6-Methylmercaptopurine + 5-Phospho-alpha-D-ribose 1-diphosphate <=> 6-Methylthiopurine 5'-monophosphate ribonucleotide + Diphosphate (R08238, EC 2.4.2.8). Catalysed by hypoxanthine phosphoribosyltransferase: hpt (SH292x_002022).
* Mercaptopurine (INN) => 6-Thioinosine-5'-monophosphate. 6-Mercaptopurine + 5-Phospho-alpha-D-ribose 1-diphosphate <=> 6-Thioinosine-5'-monophosphate + Diphosphate (R08237, EC 2.4.2.8). Catalysed by hypoxanthine phosphoribosyltransferase: hpt.
* 6-Thioxanthine 5'-monophosphate => 6-Thioguanosine monophosphate. 6-Thioxanthine 5'-monophosphate + ATP + L-Glutamine + H2O <=> 6-Thioguanosine monophosphate + AMP + Diphosphate + L-Glutamate (R08244, EC 6.3.5.2). Catalysed by GMP synthase (glutamine-hydrolysing): guaA (SH292x_001917).
* Tioguanine (INN) => 6-Thioguanosine monophosphate. Thioguanine + 5-Phospho-alpha-D-ribose 1-diphosphate <=> 6-Thioguanosine monophosphate + Diphosphate (R08245, EC 2.4.2.8). Catalysed by hypoxanthine phosphoribosyltransferase: hpt.
